# RNA biosynthesis > transcriptional regulation > C2C2 transcription factor superfamily > transcription factor (BBX-CO)

Organism: Digitaria exilis
Source: MapMan bin assignment (PLAZA 5.0)

Genes assigned to this bin (21):
- Dexi1A01G0003970
- Dexi1A01G0020090
- Dexi1A01G0025790
- Dexi1A01G0026430
- Dexi1B01G0003840
- Dexi1B01G0004080
- Dexi1B01G0018800
- Dexi1B01G0024710
- Dexi1B01G0025250
- Dexi2A01G0036190
- Dexi2B01G0034860
- Dexi4A01G0010740
- Dexi4A01G0011220
- Dexi4B01G0011060
- Dexi4B01G0011480
- Dexi6B01G0018670
- Dexi7A01G0011310
- Dexi7B01G0012120
- Dexi9A01G0011510
- Dexi9B01G0011050
- DexiUA01G0017960

Identifier: 15.5.1.2
Parent bin: RNA biosynthesis > transcriptional regulation > C2C2 transcription factor superfamily
